Organism: Rattus norvegicus (translated from human by orthology)

Regulation collected from pathway and interaction resources:
A0A0G2JSI8 regulates transcription of [this gene product] [HTRIdb; PMID 20610535]
Binding partners, no direction known: A0A8I6ADL6 [IntAct, SPIKE; PMID 14743216, 17145710]; Mrpl12 [HINT, IntAct; PMID 22003127, 33961781]; Tfb2m [HINT, HPRD; PMID 12068295, 21278163, 22003127, 29149603]

Target: Polrmt
Identifier: D3ZYB6